Nitrate reduction (assimilation) in Cellvibrio mixtus

Class: Nitrogen metabolism. Proteins placed by automatic annotation (unreviewed entries).

Other members. Genes: CBP51_09270 (A0A266QB99)
